L-valine biosynthesis in Bacteroides salyersiae CL02T12C01

Class: Amino-acid biosynthesis. Proteins placed by automatic annotation (unreviewed entries).

Sub-pathway: L-valine from pyruvate
Step 1 of 4: acetolactate synthase (EC 2.2.1.6). Genes: HMPREF1071_04237 (I9H9U3), HMPREF1071_04236 (I9SL01)
  2 pyruvate + H(+) = (2S)-2-acetolactate + CO2 [RHEA:25249]
Step 3 of 4: dihydroxy-acid dehydratase (EC 4.2.1.9). Genes: ilvD (HMPREF1071_04235, I8Y2B6)
  (2R)-2,3-dihydroxy-3-methylbutanoate = 3-methyl-2-oxobutanoate + H2O [RHEA:24809]
  (2R,3R)-2,3-dihydroxy-3-methylpentanoate = (S)-3-methyl-2-oxopentanoate + H2O [RHEA:27694]
Step 4 of 4: branched-chain-amino-acid transaminase (EC 2.6.1.42). Genes: HMPREF1071_04457 (I9SIZ6)
  L-leucine + 2-oxoglutarate = 4-methyl-2-oxopentanoate + L-glutamate [RHEA:18321]
  L-isoleucine + 2-oxoglutarate = (S)-3-methyl-2-oxopentanoate + L-glutamate [RHEA:24801]
  L-valine + 2-oxoglutarate = 3-methyl-2-oxobutanoate + L-glutamate [RHEA:24813]

Not placed at a step:
Other members. Genes: HMPREF1071_04239 (I9SKA8)
